Organism: Methylomusa anaerophila. Proteins placed by automatic annotation (unreviewed entries).

Member: cysteine desulfurase (EC 2.8.1.7). Genes: iscS_1 (MAMMFC1_00183, A0A348AEQ2), iscS_2 (MAMMFC1_03593, A0A348AP87)
  (sulfur carrier)-H + L-cysteine = (sulfur carrier)-SH + L-alanine [RHEA:43892]

Pathway: iron-sulfur cluster biosynthesis (cofactor biosynthesis) in Methylomusa anaerophila.
